# Gimap6
Organism: Rattus norvegicus (translated from human by orthology)
Evidence: text mining, prediction, high-throughput screens or automatic expansion of pathway diagrams; not curated as such by hand
Identifier: Q5FVN6
Protein name: GTPase IMAP family member 6

Text-mined or predicted regulation:
Transcription factors without a cited paper, each regulates transcription of Gimap6: Egr1 [PAZAR, DoRothEA confidence D]; Ets1 [ARACNe-GTEx, PAZAR, DoRothEA confidence D]